# Butanoate metabolism - Nitrosopumilus piranensis
KEGG pathway nid00650
Organism: Nitrosopumilus piranensis (Prokaryotes > Archaea > Nitrososphaerota > Nitrosopumilus)
Derived from the reference map by orthology, which does not show that the pathway is active here.
Only part of this genome's gene assignments is listed here.
Class: Metabolism > Carbohydrate metabolism

## Reactions
* Acetyl-CoA <=> Acetoacetyl-CoA. 2 Acetyl-CoA <=> CoA + Acetoacetyl-CoA (R00238, EC 2.3.1.9). Catalysed by acetyl-CoA C-acetyltransferase: NPIRD3C_0421, NPIRD3C_1361.
* Acetoacetyl-CoA + Acetyl-CoA => (S)-3-Hydroxy-3-methylglutaryl-CoA. (S)-3-Hydroxy-3-methylglutaryl-CoA + CoA <=> Acetyl-CoA + H2O + Acetoacetyl-CoA (R01978, EC 2.3.3.10). Catalysed by hydroxymethylglutaryl-CoA synthase: hcs (NPIRD3C_1374).
* Succinate semialdehyde => Succinate. Succinate semialdehyde + NAD+ + H2O <=> Succinate + NADH + H+ (R00713, EC 1.2.1.16). Catalysed by succinate-semialdehyde dehydrogenase / glutarate-semialdehyde dehydrogenase: gabD (NPIRD3C_0445).
* Succinate semialdehyde => Succinate. Succinate semialdehyde + NADP+ + H2O <=> Succinate + NADPH + H+ (R00714, EC 1.2.1.16, 1.2.1.79). Catalysed by succinate-semialdehyde dehydrogenase / glutarate-semialdehyde dehydrogenase: gabD.
* Succinate <=> Fumarate. Quinone + Succinate <=> Hydroquinone + Fumarate (R02164, EC 1.3.5.1). Catalysed by succinate dehydrogenase flavoprotein subunit: sdhA (NPIRD3C_0648); succinate dehydrogenase iron-sulfur subunit: sdhB (NPIRD3C_0651); succinate dehydrogenase cytochrome b subunit: sdhC (NPIRD3C_0649); succinate dehydrogenase membrane anchor subunit: sdhD (NPIRD3C_0650).
* Pyruvate => (S)-2-Acetolactate. (S)-2-Acetolactate + CO2 <=> 2 Pyruvate (R00226, EC 2.2.1.6). Catalysed by acetolactate synthase I/II/III large subunit: ilvI (NPIRD3C_1043), NPIRD3C_1095; acetolactate synthase I/III small subunit: ilvH (NPIRD3C_1044).
* Pyruvate => Acetyl-CoA. 2 Reduced ferredoxin + Acetyl-CoA + CO2 + 2 H+ <=> 2 Oxidized ferredoxin + Pyruvate + CoA (R01196, EC 1.2.7.11). Catalysed by 2-oxoglutarate/2-oxoacid ferredoxin oxidoreductase subunit alpha: NPIRD3C_1949; 2-oxoglutarate/2-oxoacid ferredoxin oxidoreductase subunit beta: NPIRD3C_1948.
* (R)-3-Hydroxybutanoyl-CoA <=> Crotonoyl-CoA. (R)-3-Hydroxybutanoyl-CoA <=> Crotonoyl-CoA + H2O (R03027, EC 4.2.1.55). Catalysed by 3-hydroxybutyryl-CoA dehydratase: maoC (NPIRD3C_0071).
* (R)-3-Hydroxybutanoyl-CoA <=> Poly-beta-hydroxybutyrate. n (R)-3-Hydroxybutanoyl-CoA <=> Poly-beta-hydroxybutyrate + n CoA (R04254, EC 2.3.1.304). Catalysed by poly[(R)-3-hydroxyalkanoate] polymerase subunit PhaC: NPIRD3C_1157.
* Vinylacetyl-CoA <=> Crotonoyl-CoA (R03031, EC 5.3.3.3). Catalysed by 4-hydroxybutyryl-CoA dehydratase / vinylacetyl-CoA-Delta-isomerase: abfD (NPIRD3C_0596).
* 4-Hydroxybutyryl-CoA <=> Crotonoyl-CoA. 4-Hydroxybutyryl-CoA <=> Crotonoyl-CoA + H2O (R10782, EC 4.2.1.120). Catalysed by 4-hydroxybutyryl-CoA dehydratase / vinylacetyl-CoA-Delta-isomerase: abfD.
